A KEGG organism pathway
Organism: Mycovorax composti (Prokaryotes > Bacteria > Bacteroidota > Mycovorax)
Derived from the reference map by orthology, which does not show that the pathway is active here.
Only part of this genome's gene assignments is listed here.

## Reactions
Ammonia => L-Glutamine. ATP + L-Glutamate + Ammonia <=> ADP + Orthophosphate + L-Glutamine (R00253, EC 6.3.1.2). Catalysed by glutamine synthetase: glnA (PIECOFPK_01345).
L-Glutamate <=> Ammonia. L-Glutamate + NAD+ + H2O <=> 2-Oxoglutarate + Ammonia + NADH + H+ (R00243, EC 1.4.1.3). Catalysed by glutamate dehydrogenase (NAD(P)+): gdhA_1 (PIECOFPK_01305).
L-Glutamate <=> Ammonia. L-Glutamate + NADP+ + H2O <=> 2-Oxoglutarate + Ammonia + NADPH + H+ (R00248, EC 1.4.1.13, 1.4.1.3, 1.4.1.4). Catalysed by glutamate dehydrogenase (NAD(P)+): gdhA_1; glutamate dehydrogenase (NADP+): gdhA_2 (PIECOFPK_01413); glutamate synthase (NADPH) large chain: gltB (PIECOFPK_01214); glutamate synthase (NADPH) small chain: gltD (PIECOFPK_01213).
L-Glutamine => L-Glutamate. 2 L-Glutamate + NADP+ <=> L-Glutamine + 2-Oxoglutarate + NADPH + H+ (R00114, EC 1.4.1.13). Catalysed by glutamate synthase (NADPH) large chain: gltB; glutamate synthase (NADPH) small chain: gltD.
CO2 => HCO3-. HCO3- + H+ <=> CO2 + H2O (R10092, EC 4.2.1.1). Catalysed by carbonic anhydrase: can (PIECOFPK_01639).

The pathway described above: Nitrogen metabolism - Mycovorax composti
KEGG pathway cbam00910
Class: Metabolism > Energy metabolism
